Glycerophospholipid metabolism in Ruminococcus bromii ERR2221220
Subsystem of AGORA2 Ruminococcus bromii ERR2221220, a genome-scale metabolic model of Ruminococcus bromii ERR2221220, version 2.01. It holds 112 reactions and 14 genes.

1. 14-methyl-hexa-decanoyl-ACP[acyl-carrier-protein] transferase, EC 2.3.1.180
   14-methyl-hexa-decanoyl-ACP + Coenzyme A ⇌ acyl carrier protein + fa12coa,Anteiso-C17:0 CoA Anteisoheptadecanoyl-CoA  (cytosol)
   Genes: ERR2221220.contigs.RAST.CDS.876

2. 2-methylbutanoyl-CoA[acyl-carrier-protein] transferase, EC 2.3.1.180
   2-methylbutanoyl-CoA(4-) + acyl carrier protein ⇌ 2-methylbutanoyl-ACP,2-methylbutyryl-ACP + Coenzyme A  (cytosol)
   Genes: ERR2221220.contigs.RAST.CDS.876

3. 12-methyl-tetra-decanoyl-ACP[acyl-carrier-protein] transferase, EC 2.3.1.180
   12-methyl-tetra-decanoyl-ACP + Coenzyme A ⇌ acyl carrier protein + fa4coa,Anteiso-C15:0 CoA Anteisopentadecanoyl-CoA  (cytosol)
   Genes: ERR2221220.contigs.RAST.CDS.876

4. 2-methylpropionyl-CoA[acyl-carrier-protein] transferase, EC 2.3.1.180
   acyl carrier protein + isobutyryl-CoA(4-) ⇌ 2-methylpropionyl-ACP,isobutyryl-ACP + Coenzyme A  (cytosol)
   Genes: ERR2221220.contigs.RAST.CDS.876

5. 14-methyl-pentadecanoyl-ACP[acyl-carrier-protein] transferase, EC 2.3.1.180
   14-methyl-pentadecanoyl-ACP + Coenzyme A ⇌ acyl carrier protein + fa6coa,Iso-C16:0 CoA Isohexadecanoyl-CoA  (cytosol)
   Genes: ERR2221220.contigs.RAST.CDS.876

6. 15-methyl-hexa-decanoyl-ACP[acyl-carrier-protein] transferase, EC 2.3.1.180
   15-methyl-hexa-decanoyl-ACP + Coenzyme A ⇌ acyl carrier protein + fa11coa, Iso-C17:0 CoA Isoheptadecanoyl-CoA  (cytosol)
   Genes: ERR2221220.contigs.RAST.CDS.876

7. 13-methyl-tetra-decanoyl-ACP[acyl-carrier-protein] transferase, EC 2.3.1.180
   13-methyl-tetra-decanoyl-ACP + Coenzyme A ⇌ acyl carrier protein + fa3coa,Iso-C15:0 CoA Isopentadecanoyl-CoA  (cytosol)
   Genes: ERR2221220.contigs.RAST.CDS.876

8. 12-methyl-tridecanoyl-ACP[acyl-carrier-protein] transferase, EC 2.3.1.180
   12-methyl-tridecanoyl-ACP + Coenzyme A ⇌ acyl carrier protein + fa1coa,Iso-C14:0 CoA Isotetradecanoyl-CoA  (cytosol)
   Genes: ERR2221220.contigs.RAST.CDS.876

9. 3-methylbutanoyl-CoA[acyl-carrier-protein] transferase, EC 2.3.1.180
   acyl carrier protein + Isovaleryl-CoA ⇌ 3-methylbutanoyl-ACP,isovaleryl-ACP + Coenzyme A  (cytosol)
   Genes: ERR2221220.contigs.RAST.CDS.876

10. hexadecanoyl-ACP[acyl-carrier-protein] transferase, EC 2.3.1.180
   Coenzyme A + Palmitoyl-ACP (n-C16:0ACP) ⇌ acyl carrier protein + Palmitoyl-CoA (n-C16:0CoA)  (cytosol)
   Genes: ERR2221220.contigs.RAST.CDS.876

11. stearyl-ACP[acyl-carrier-protein] transferase, EC 2.3.1.180
   Coenzyme A + Octadecanoyl-ACP (n-C18:0ACP) ⇌ acyl carrier protein + Stearoyl-CoA (n-C18:0CoA)  (cytosol)
   Genes: ERR2221220.contigs.RAST.CDS.876

12. tetradecanoyl-ACP[acyl-carrier-protein] transferase, EC 2.3.1.180
   Coenzyme A + Myristoyl-ACP (n-C14:0ACP) ⇌ acyl carrier protein + Tetradecanoyl-CoA (n-C14:0CoA)  (cytosol)
   Genes: ERR2221220.contigs.RAST.CDS.876

13. myristoyl-1-acylglycerol-3-phosphate O-acyltransferase, EC 2.3.1.51
   1-tetradecanoyl-sn-glycerol 3-phosphate + Tetradecanoyl-CoA (n-C14:0CoA) → Coenzyme A + 1,2-ditetradecanoyl-sn-glycerol 3-phosphate  (cytosol)
   Genes: ERR2221220.contigs.RAST.CDS.2007 or ERR2221220.contigs.RAST.CDS.1964

14. CDP-diacylglycerol synthetase (n-C14:0), EC 2.7.7.41
   CTP + proton + 1,2-ditetradecanoyl-sn-glycerol 3-phosphate → CDP-1,2-ditetradecanoylglycerol + Diphosphate  (cytosol)
   Genes: ERR2221220.contigs.RAST.CDS.2205

15. Phosphatidylglycerol synthase (n-C14:0), EC 2.7.8.5
   CDP-1,2-ditetradecanoylglycerol + Glycerol 3-phosphate → CMP + proton + Phosphatidylglycerophosphate (ditetradecanoyl, n-C14:0)  (cytosol)
   Genes: ERR2221220.contigs.RAST.CDS.1826 or ERR2221220.contigs.RAST.CDS.733

16. phosphatidylglycerol phosphate phosphatase (n-C14:0), EC 3.1.3.27
   Water + Phosphatidylglycerophosphate (ditetradecanoyl, n-C14:0) → Phosphatidylglycerol (ditetradecanoyl, n-C14:0) + hydrogenphosphate  (cytosol)
   Genes: ERR2221220.contigs.RAST.CDS.346

17. myristoyl-cardiolipin synthase, EC 2.7.8.-
   2 Phosphatidylglycerol (ditetradecanoyl, n-C14:0) ⇌ cardiolipin (tetratetradecanoyl, n-C14:0) + Glycerol  (cytosol)
   Genes: ERR2221220.contigs.RAST.CDS.1351

18. palmitoyl-cardiolipin synthase, EC 2.7.8.-
   2 Phosphatidylglycerol (dihexadecanoyl, n-C16:0) ⇌ cardiolipin (tetrahexadecanoyl, n-C16:0) + Glycerol  (cytosol)
   Genes: ERR2221220.contigs.RAST.CDS.1351

19. stearoyl-cardiolipin synthase, EC 2.7.8.-
   2 Phosphatidylglycerol (dioctadecanoyl, n-C18:0) ⇌ cardiolipin (tetraoctadecanoyl, n-C18:0) + Glycerol  (cytosol)
   Genes: ERR2221220.contigs.RAST.CDS.1351

20. anteisopentadecanoyl-cardiolipin synthase, EC 2.7.8.-
   2 Phosphatidylglycerol (12-methyl-tetradecanoyl, anteiso-C15) ⇌ cardiolipin (12-methyl-tetradecanoyl, anteiso-C15) + Glycerol  (cytosol)
   Genes: ERR2221220.contigs.RAST.CDS.1351

21. anteisoheptadecanoyl-cardiolipin synthase, EC 2.7.8.-
   2 Phosphatidylglycerol (14-methyl-hexadecanoyl, anteiso-C17) ⇌ cardiolipin (14-methyl-hexadecanoyl, anteiso-C17) + Glycerol  (cytosol)
   Genes: ERR2221220.contigs.RAST.CDS.1351

22. isotetradecanoyl-cardiolipin synthase, EC 2.7.8.-
   2 Phosphatidylglycerol (12-methyltridecanoyl, iso-C14) ⇌ cardiolipin (12-methyl-tridecanoyl, iso-C14) + Glycerol  (cytosol)
   Genes: ERR2221220.contigs.RAST.CDS.1351

23. isopentadecanoyl-cardiolipin synthase, EC 2.7.8.-
   2 Phosphatidylglycerol (13-methyltetradecanoyl, iso-C15) ⇌ cardiolipin (13-methyl-tetradecanoyl, iso-C15) + Glycerol  (cytosol)
   Genes: ERR2221220.contigs.RAST.CDS.1351

24. isohexadecanoyl-cardiolipin synthase, EC 2.7.8.-
   2 Phosphatidylglycerol (14-methylpentadecanoyl, iso-C16) ⇌ cardiolipin (14-methyl-pentadecanoyl, iso-C16) + Glycerol  (cytosol)
   Genes: ERR2221220.contigs.RAST.CDS.1351

25. isoheptadecanoyl-cardiolipin synthase, EC 2.7.8.-
   2 Phosphatidylglycerol (15-methyl-hexadecanoyl, iso-C17) ⇌ cardiolipin (15-methyl-hexadecanoyl, iso-C17) + Glycerol  (cytosol)
   Genes: ERR2221220.contigs.RAST.CDS.1351

26. Glycerol dehydrogenase, EC 1.1.1.6
   Glycerol + Nicotinamide adenine dinucleotide → glycerone + proton + Nicotinamide adenine dinucleotide - reduced  (cytosol)
   Genes: ERR2221220.contigs.RAST.CDS.1020

27. stearoyl-1-acylglycerol-3-phosphate O-acyltransferase, EC 2.3.1.51
   1-octadecanoyl-sn-glycerol 3-phosphate + Stearoyl-CoA (n-C18:0CoA) → Coenzyme A + 1,2-dioctadecanoyl-sn-glycerol 3-phosphate  (cytosol)
   Genes: ERR2221220.contigs.RAST.CDS.2007 or ERR2221220.contigs.RAST.CDS.1964

28. CDP-diacylglycerol synthetase (n-C18:0), EC 2.7.7.41
   CTP + proton + 1,2-dioctadecanoyl-sn-glycerol 3-phosphate → CDP-1,2-dioctadecanoylglycerol + Diphosphate  (cytosol)
   Genes: ERR2221220.contigs.RAST.CDS.2205

29. Phosphatidylglycerol synthase (n-C18:0), EC 2.7.8.5
   CDP-1,2-dioctadecanoylglycerol + Glycerol 3-phosphate → CMP + proton + Phosphatidylglycerophosphate (dioctadecanoyl, n-C18:0)  (cytosol)
   Genes: ERR2221220.contigs.RAST.CDS.1826 or ERR2221220.contigs.RAST.CDS.733

30. phosphatidylglycerol phosphate phosphatase (n-C18:0), EC 3.1.3.27
   Water + Phosphatidylglycerophosphate (dioctadecanoyl, n-C18:0) → Phosphatidylglycerol (dioctadecanoyl, n-C18:0) + hydrogenphosphate  (cytosol)
   Genes: ERR2221220.contigs.RAST.CDS.346

31. Phosphatidylserine syntase (n-C18:0), EC 2.7.8.8
   CDP-1,2-dioctadecanoylglycerol + L-serine → CMP + proton + phosphatidylserine (dioctadecanoyl, n-C18:0)  (cytosol)

32. Phosphatidylserine decarboxylase (n-C18:0), EC 4.1.1.65
   proton + phosphatidylserine (dioctadecanoyl, n-C18:0) → Carbon dioxide + phosphatidylethanolamine (dioctadecanoyl, n-C18:0)  (cytosol)

33. palmitoyl-1-acylglycerol-3-phosphate O-acyltransferase, EC 2.3.1.51
   1-hexadecanoyl-sn-glycerol 3-phosphate + Palmitoyl-CoA (n-C16:0CoA) → Coenzyme A + 1,2-dihexadecanoyl-sn-glycerol 3-phosphate  (cytosol)
   Genes: ERR2221220.contigs.RAST.CDS.2007 or ERR2221220.contigs.RAST.CDS.1964

34. CDP-diacylglycerol synthetase (n-C16:0), EC 2.7.7.41
   CTP + proton + 1,2-dihexadecanoyl-sn-glycerol 3-phosphate → CDP-1,2-dihexadecanoylglycerol + Diphosphate  (cytosol)
   Genes: ERR2221220.contigs.RAST.CDS.2205

35. Phosphatidylglycerol synthase (n-C16:0), EC 2.7.8.5
   CDP-1,2-dihexadecanoylglycerol + Glycerol 3-phosphate → CMP + proton + Phosphatidylglycerophosphate (dihexadecanoyl, n-C16:0)  (cytosol)
   Genes: ERR2221220.contigs.RAST.CDS.1826 or ERR2221220.contigs.RAST.CDS.733

36. phosphatidylglycerol phosphate phosphatase (n-C16:0), EC 3.1.3.27
   Water + Phosphatidylglycerophosphate (dihexadecanoyl, n-C16:0) → Phosphatidylglycerol (dihexadecanoyl, n-C16:0) + hydrogenphosphate  (cytosol)
   Genes: ERR2221220.contigs.RAST.CDS.346

37. isotetradecanoyl-1-acylglycerol-3-phosphate O-acyltransferase, EC 2.3.1.51
   1-isotetradecanoyl-sn-glycerol 3-phosphate (12-methyl-tridecanoyl, iso-C14) + fa1coa,Iso-C14:0 CoA Isotetradecanoyl-CoA → Coenzyme A + proton + 1,2-diisotetradecanoyl-sn-glycerol 3-phosphate (12-methyl-tridecanoyl, iso-C14)  (cytosol)
   Genes: ERR2221220.contigs.RAST.CDS.1964 or ERR2221220.contigs.RAST.CDS.2007

38. isotetradecanoyl-phosphatidate cytidylyltransferase, EC 2.7.7.41
   CTP + proton + 1,2-diisotetradecanoyl-sn-glycerol 3-phosphate (12-methyl-tridecanoyl, iso-C14) → CDP-1,2-diisotetradecanoylglycerol (12-methyl-tridecanoyl, iso-C14) + Diphosphate  (cytosol)
   Genes: ERR2221220.contigs.RAST.CDS.2205

39. isotetradecanoyl-CDPdiacylglycerolsn-glycerol-3-phosphate 3-phosphatidyltransferase, EC 2.7.8.5
   CDP-1,2-diisotetradecanoylglycerol (12-methyl-tridecanoyl, iso-C14) + Glycerol 3-phosphate → CMP + proton + Phosphatidylglycerophosphate (12-methyltridecanoyl, iso-C14)  (cytosol)
   Genes: ERR2221220.contigs.RAST.CDS.733 or ERR2221220.contigs.RAST.CDS.1826

40. isotetradecanoyl-Phosphatidylglycerophosphate phosphohydrolase, EC 3.1.3.27
   Water + Phosphatidylglycerophosphate (12-methyltridecanoyl, iso-C14) → Phosphatidylglycerol (12-methyltridecanoyl, iso-C14) + hydrogenphosphate  (cytosol)
   Genes: ERR2221220.contigs.RAST.CDS.346

41. isotetradecanoyl-glycerol-3-phosphate O-acyltransferase, EC 2.3.1.15
   Glycerol 3-phosphate + proton + fa1coa,Iso-C14:0 CoA Isotetradecanoyl-CoA → 1-isotetradecanoyl-sn-glycerol 3-phosphate (12-methyl-tridecanoyl, iso-C14) + Coenzyme A  (cytosol)
   Genes: ERR2221220.contigs.RAST.CDS.364 and ERR2221220.contigs.RAST.CDS.2076

42. isopentadecanoyl-1-acylglycerol-3-phosphate O-acyltransferase, EC 2.3.1.51
   1-isopentadecanoyl-sn-glycerol 3-phosphate (13-methyl-tetradecanoyl, iso-C15) + fa3coa,Iso-C15:0 CoA Isopentadecanoyl-CoA → Coenzyme A + proton + 1,2-diisopentadecanoyl-sn-glycerol 3-phosphate (13-methyl-tetradecanoyl, iso-C15)  (cytosol)
   Genes: ERR2221220.contigs.RAST.CDS.1964 or ERR2221220.contigs.RAST.CDS.2007

43. isopentadecanoyl-phosphatidate cytidylyltransferase, EC 2.7.7.41
   CTP + proton + 1,2-diisopentadecanoyl-sn-glycerol 3-phosphate (13-methyl-tetradecanoyl, iso-C15) → CDP-1,2-diisopentadecanoylglycerol (13-methyl-tetradecanoyl, iso-C15) + Diphosphate  (cytosol)
   Genes: ERR2221220.contigs.RAST.CDS.2205

44. isopentadecanoyl-CDPdiacylglycerolsn-glycerol-3-phosphate 3-phosphatidyltransferase, EC 2.7.8.5
   CDP-1,2-diisopentadecanoylglycerol (13-methyl-tetradecanoyl, iso-C15) + Glycerol 3-phosphate → CMP + proton + Phosphatidylglycerophosphate (13-methyltetradecanoyl, iso-C15)  (cytosol)
   Genes: ERR2221220.contigs.RAST.CDS.1826 or ERR2221220.contigs.RAST.CDS.733

45. isopentadecanoyl-Phosphatidylglycerophosphate phosphohydrolase, EC 3.1.3.27
   Water + Phosphatidylglycerophosphate (13-methyltetradecanoyl, iso-C15) → Phosphatidylglycerol (13-methyltetradecanoyl, iso-C15) + hydrogenphosphate  (cytosol)
   Genes: ERR2221220.contigs.RAST.CDS.346

46. isopentadecanoyl-glycerol-3-phosphate O-acyltransferase, EC 2.3.1.15
   Glycerol 3-phosphate + proton + fa3coa,Iso-C15:0 CoA Isopentadecanoyl-CoA → 1-isopentadecanoyl-sn-glycerol 3-phosphate (13-methyl-tetradecanoyl, iso-C15) + Coenzyme A  (cytosol)
   Genes: ERR2221220.contigs.RAST.CDS.2076 and ERR2221220.contigs.RAST.CDS.364

47. isoheptadecanoyl-1-acylglycerol-3-phosphate O-acyltransferase, EC 2.3.1.51
   1-isoheptadecanoyl-sn-glycerol 3-phosphate (15-methyl-hexadecanoyl, iso-C17) + fa11coa, Iso-C17:0 CoA Isoheptadecanoyl-CoA → Coenzyme A + 1,2-diisoheptadecanoyl-sn-glycerol 3-phosphate (15-methyl-hexadecanoyl, iso-C17)  (cytosol)
   Genes: ERR2221220.contigs.RAST.CDS.2007 or ERR2221220.contigs.RAST.CDS.1964

48. isoheptadecanoyl-phosphatidate cytidylyltransferase, EC 2.7.7.41
   CTP + proton + 1,2-diisoheptadecanoyl-sn-glycerol 3-phosphate (15-methyl-hexadecanoyl, iso-C17) → CDP-1,2-diisoheptadecanoylglycerol (15-methyl-hexadecanoyl, iso-C17) + Diphosphate  (cytosol)
   Genes: ERR2221220.contigs.RAST.CDS.2205

49. isoheptadecanoyl-CDPdiacylglycerolsn-glycerol-3-phosphate 3-phosphatidyltransferase, EC 2.7.8.5
   CDP-1,2-diisoheptadecanoylglycerol (15-methyl-hexadecanoyl, iso-C17) + Glycerol 3-phosphate → CMP + proton + Phosphatidylglycerophosphate (15-methyl-hexadecanoyl, iso-C17)  (cytosol)
   Genes: ERR2221220.contigs.RAST.CDS.733 or ERR2221220.contigs.RAST.CDS.1826

50. isoheptadecanoyl-Phosphatidylglycerophosphate phosphohydrolase, EC 3.1.3.27
   Water + Phosphatidylglycerophosphate (15-methyl-hexadecanoyl, iso-C17) → Phosphatidylglycerol (15-methyl-hexadecanoyl, iso-C17) + hydrogenphosphate  (cytosol)
   Genes: ERR2221220.contigs.RAST.CDS.346

51. isoheptadecanoyl-CDPdiacylglycerol-serine O-phosphatidyltransferase, EC 2.7.8.8
   CDP-1,2-diisoheptadecanoylglycerol (15-methyl-hexadecanoyl, iso-C17) + L-serine → CMP + proton + Phosphatidylserine (15-methyl-hexadecanoyl, iso-C17)  (cytosol)

52. isoheptadecanoyl-phosphatidylserine decarboxylase, EC 4.1.1.65
   proton + Phosphatidylserine (15-methyl-hexadecanoyl, iso-C17) → Carbon dioxide + Phosphatidylethanolamine (15-methyl-hexadecanoyl, iso-C17)  (cytosol)

53. isoheptadecanoyl-glycerol-3-phosphate O-acyltransferase, EC 2.3.1.15
   Glycerol 3-phosphate + fa11coa, Iso-C17:0 CoA Isoheptadecanoyl-CoA → 1-isoheptadecanoyl-sn-glycerol 3-phosphate (15-methyl-hexadecanoyl, iso-C17) + Coenzyme A  (cytosol)
   Genes: ERR2221220.contigs.RAST.CDS.2076 and ERR2221220.contigs.RAST.CDS.364

54. isohexadecanoyl-1-acylglycerol-3-phosphate O-acyltransferase, EC 2.3.1.51
   1-isohexadecanoyl-sn-glycerol 3-phosphate (14-methyl-pentadecanoyl, iso-C16) + fa6coa,Iso-C16:0 CoA Isohexadecanoyl-CoA → Coenzyme A + proton + 1,2-diisohexadecanoyl-sn-glycerol 3-phosphate (14-methyl-pentadecanoyl, iso-C16)  (cytosol)
   Genes: ERR2221220.contigs.RAST.CDS.2007 or ERR2221220.contigs.RAST.CDS.1964

55. isohexadecanoyl-phosphatidate cytidylyltransferase, EC 2.7.7.41
   CTP + proton + 1,2-diisohexadecanoyl-sn-glycerol 3-phosphate (14-methyl-pentadecanoyl, iso-C16) → CDP-1,2-diisohexadecanoylglycerol (14-methyl-pentadecanoyl, iso-C16) + Diphosphate  (cytosol)
   Genes: ERR2221220.contigs.RAST.CDS.2205

56. isohexadecanoyl-CDPdiacylglycerolsn-glycerol-3-phosphate 3-phosphatidyltransferase, EC 2.7.8.5
   CDP-1,2-diisohexadecanoylglycerol (14-methyl-pentadecanoyl, iso-C16) + Glycerol 3-phosphate → CMP + proton + Phosphatidylglycerophosphate (14-methylpentadecanoyl, iso-C16)  (cytosol)
   Genes: ERR2221220.contigs.RAST.CDS.733 or ERR2221220.contigs.RAST.CDS.1826

57. isohexadecanoyl-Phosphatidylglycerophosphate phosphohydrolase, EC 3.1.3.27
   Water + Phosphatidylglycerophosphate (14-methylpentadecanoyl, iso-C16) → Phosphatidylglycerol (14-methylpentadecanoyl, iso-C16) + hydrogenphosphate  (cytosol)
   Genes: ERR2221220.contigs.RAST.CDS.346

58. isohexadecanoyl-glycerol-3-phosphate O-acyltransferase, EC 2.3.1.15
   Glycerol 3-phosphate + proton + fa6coa,Iso-C16:0 CoA Isohexadecanoyl-CoA → 1-isohexadecanoyl-sn-glycerol 3-phosphate (14-methyl-pentadecanoyl, iso-C16) + Coenzyme A  (cytosol)
   Genes: ERR2221220.contigs.RAST.CDS.364 and ERR2221220.contigs.RAST.CDS.2076

59. anteisopentadecanoyl-1-acylglycerol-3-phosphate O-acyltransferase, EC 2.3.1.51
   1-anteisopentadecanoyl-sn-glycerol 3-phosphate (12-methyl-tetradecanoyl, anteiso-C15) + fa4coa,Anteiso-C15:0 CoA Anteisopentadecanoyl-CoA → Coenzyme A + proton + 1,2-dianteisopentadecanoyl-sn-glycerol 3-phosphate (12-methyl-tetradecanoyl, anteiso-C15)  (cytosol)
   Genes: ERR2221220.contigs.RAST.CDS.1964 or ERR2221220.contigs.RAST.CDS.2007

60. anteisopentadecanoyl-phosphatidate cytidylyltransferase, EC 2.7.7.41
   CTP + proton + 1,2-dianteisopentadecanoyl-sn-glycerol 3-phosphate (12-methyl-tetradecanoyl, anteiso-C15) → CDP-1,2-dianteisopentadecanoylglycerol (12-methyl-tetradecanoyl, anteiso-C15) + Diphosphate  (cytosol)
   Genes: ERR2221220.contigs.RAST.CDS.2205

61. anteisopentadecanoyl-CDPdiacylglycerolsn-glycerol-3-phosphate 3-phosphatidyltransferase, EC 2.7.8.5
   CDP-1,2-dianteisopentadecanoylglycerol (12-methyl-tetradecanoyl, anteiso-C15) + Glycerol 3-phosphate → CMP + proton + Phosphatidylglycerophosphate (12-methyl-tetradecanoyl, anteiso-C15)  (cytosol)
   Genes: ERR2221220.contigs.RAST.CDS.733 or ERR2221220.contigs.RAST.CDS.1826

62. anteisopentadecanoyl-Phosphatidylglycerophosphate phosphohydrolase, EC 3.1.3.27
   Water + Phosphatidylglycerophosphate (12-methyl-tetradecanoyl, anteiso-C15) → Phosphatidylglycerol (12-methyl-tetradecanoyl, anteiso-C15) + hydrogenphosphate  (cytosol)
   Genes: ERR2221220.contigs.RAST.CDS.346

63. anteisopentadecanoyl-glycerol-3-phosphate O-acyltransferase, EC 2.3.1.15
   fa4coa,Anteiso-C15:0 CoA Anteisopentadecanoyl-CoA + Glycerol 3-phosphate + proton → 1-anteisopentadecanoyl-sn-glycerol 3-phosphate (12-methyl-tetradecanoyl, anteiso-C15) + Coenzyme A  (cytosol)
   Genes: ERR2221220.contigs.RAST.CDS.364 and ERR2221220.contigs.RAST.CDS.2076

64. anteisoheptadecanoyl-1-acylglycerol-3-phosphate O-acyltransferase, EC 2.3.1.51
   1-anteisoheptadecanoyl-sn-glycerol 3-phosphate (14-methyl-hexadecanoyl, anteiso-C17) + fa12coa,Anteiso-C17:0 CoA Anteisoheptadecanoyl-CoA → Coenzyme A + 1,2-dianteisoheptadecanoyl-sn-glycerol 3-phosphate (14-methyl-hexadecanoyl, anteiso-C17)  (cytosol)
   Genes: ERR2221220.contigs.RAST.CDS.2007 or ERR2221220.contigs.RAST.CDS.1964

65. anteisoheptadecanoyl-phosphatidate cytidylyltransferase, EC 2.7.7.41
   CTP + proton + 1,2-dianteisoheptadecanoyl-sn-glycerol 3-phosphate (14-methyl-hexadecanoyl, anteiso-C17) → CDP-1,2-dianteisoheptadecanoylglycerol (14-methyl-hexadecanoyl, anteiso-C17) + Diphosphate  (cytosol)
   Genes: ERR2221220.contigs.RAST.CDS.2205

66. anteisoheptadecanoyl-CDPdiacylglycerolsn-glycerol-3-phosphate 3-phosphatidyltransferase, EC 2.7.8.5
   CDP-1,2-dianteisoheptadecanoylglycerol (14-methyl-hexadecanoyl, anteiso-C17) + Glycerol 3-phosphate → CMP + proton + Phosphatidylglycerophosphate (14-methyl-hexadecanoyl, anteiso-C17)  (cytosol)
   Genes: ERR2221220.contigs.RAST.CDS.1826 or ERR2221220.contigs.RAST.CDS.733

67. anteisoheptadecanoyl-Phosphatidylglycerophosphate phosphohydrolase, EC 3.1.3.27
   Water + Phosphatidylglycerophosphate (14-methyl-hexadecanoyl, anteiso-C17) → Phosphatidylglycerol (14-methyl-hexadecanoyl, anteiso-C17) + hydrogenphosphate  (cytosol)
   Genes: ERR2221220.contigs.RAST.CDS.346

68. anteisoheptadecanoyl-CDPdiacylglycerol-serine O-phosphatidyltransferase, EC 2.7.8.8
   CDP-1,2-dianteisoheptadecanoylglycerol (14-methyl-hexadecanoyl, anteiso-C17) + L-serine → CMP + proton + Phosphatidylserine (14-methyl-hexadecanoyl, anteiso-C17)  (cytosol)

69. anteisoheptadecanoyl-phosphatidylserine decarboxylase, EC 4.1.1.65
   proton + Phosphatidylserine (14-methyl-hexadecanoyl, anteiso-C17) → Carbon dioxide + Phosphatidylethanolamine (14-methyl-hexadecanoyl, anteiso-C17)  (cytosol)

70. anteisoheptadecanoyl-glycerol-3-phosphate O-acyltransferase, EC 2.3.1.15
   fa12coa,Anteiso-C17:0 CoA Anteisoheptadecanoyl-CoA + Glycerol 3-phosphate → 1-anteisoheptadecanoyl-sn-glycerol 3-phosphate (14-methyl-hexadecanoyl, anteiso-C17) + Coenzyme A  (cytosol)
   Genes: ERR2221220.contigs.RAST.CDS.364 and ERR2221220.contigs.RAST.CDS.2076

71. diacylglycerol kinase (n-C12:0), EC 2.7.1.107
   1,2-Diacyl-sn-glycerol (didodecanoyl, n-C12:0) + ATP → ADP + proton + 1,2-didodecanoyl-sn-glycerol 3-phosphate  (cytosol)
   Genes: ERR2221220.contigs.RAST.CDS.306

72. CDP-diacylglycerol synthetase (n-C12:0), EC 2.7.7.41
   CTP + proton + 1,2-didodecanoyl-sn-glycerol 3-phosphate → CDP-1,2-didodecanoylglycerol + Diphosphate  (cytosol)
   Genes: ERR2221220.contigs.RAST.CDS.2205

73. Phosphatidylglycerol synthase (n-C12:0), EC 2.7.8.5
   CDP-1,2-didodecanoylglycerol + Glycerol 3-phosphate → CMP + proton + Phosphatidylglycerophosphate (didodecanoyl, n-C12:0)  (cytosol)
   Genes: ERR2221220.contigs.RAST.CDS.1826 or ERR2221220.contigs.RAST.CDS.733

74. phosphatidylglycerol phosphate phosphatase (n-C14:0), EC 3.1.3.27
   Water + Phosphatidylglycerophosphate (didodecanoyl, n-C12:0) → Phosphatidylglycerol (didodecanoyl, n-C12:0) + hydrogenphosphate  (cytosol)
   Genes: ERR2221220.contigs.RAST.CDS.346

75. diacylglycerol kinase (n-C14:0), EC 2.7.1.107
   1,2-Diacyl-sn-glycerol (ditetradecanoyl, n-C14:0) + ATP → ADP + proton + 1,2-ditetradecanoyl-sn-glycerol 3-phosphate  (cytosol)
   Genes: ERR2221220.contigs.RAST.CDS.306

76. diacylglycerol kinase (n-C14:1), EC 2.7.1.107
   1,2-Diacyl-sn-glycerol (ditetradec-7-enoyl, n-C14:1) + ATP → ADP + proton + 1,2-ditetradec-7-enoyl-sn-glycerol 3-phosphate  (cytosol)
   Genes: ERR2221220.contigs.RAST.CDS.306

77. CDP-diacylglycerol synthetase (n-C14:1), EC 2.7.7.41
   CTP + proton + 1,2-ditetradec-7-enoyl-sn-glycerol 3-phosphate → CDP-1,2-ditetradec-7-enoylglycerol + Diphosphate  (cytosol)
   Genes: ERR2221220.contigs.RAST.CDS.2205

78. Phosphatidylglycerol synthase (n-C14:1), EC 2.7.8.5
   CDP-1,2-ditetradec-7-enoylglycerol + Glycerol 3-phosphate → CMP + proton + Phosphatidylglycerophosphate (ditetradec-7-enoyl, n-C14:1)  (cytosol)
   Genes: ERR2221220.contigs.RAST.CDS.1826 or ERR2221220.contigs.RAST.CDS.733

79. phosphatidylglycerol phosphate phosphatase (n-C14:1), EC 3.1.3.27
   Water + Phosphatidylglycerophosphate (ditetradec-7-enoyl, n-C14:1) → Phosphatidylglycerol (ditetradec-7-enoyl, n-C14:1) + hydrogenphosphate  (cytosol)
   Genes: ERR2221220.contigs.RAST.CDS.346

80. diacylglycerol kinase (n-C16:0), EC 2.7.1.107
   1,2-Diacyl-sn-glycerol (dihexadecanoyl, n-C16:0) + ATP → ADP + proton + 1,2-dihexadecanoyl-sn-glycerol 3-phosphate  (cytosol)
   Genes: ERR2221220.contigs.RAST.CDS.306

81. diacylglycerol kinase (n-C16:1), EC 2.7.1.107
   1,2-Diacyl-sn-glycerol (dihexadec-9-enoyl, n-C16:1) + ATP → ADP + proton + 1,2-dihexadec-9-enoyl-sn-glycerol 3-phosphate  (cytosol)
   Genes: ERR2221220.contigs.RAST.CDS.306

82. CDP-diacylglycerol synthetase (n-C16:1), EC 2.7.7.41
   CTP + proton + 1,2-dihexadec-9-enoyl-sn-glycerol 3-phosphate → CDP-1,2-dihexadec-9-enoylglycerol + Diphosphate  (cytosol)
   Genes: ERR2221220.contigs.RAST.CDS.2205

83. Phosphatidylglycerol synthase (n-C16:1), EC 2.7.8.5
   CDP-1,2-dihexadec-9-enoylglycerol + Glycerol 3-phosphate → CMP + proton + Phosphatidylglycerophosphate (dihexadec-9-enoyl, n-C16:1)  (cytosol)
   Genes: ERR2221220.contigs.RAST.CDS.1826 or ERR2221220.contigs.RAST.CDS.733

84. phosphatidylglycerol phosphate phosphatase (n-C16:1), EC 3.1.3.27
   Water + Phosphatidylglycerophosphate (dihexadec-9-enoyl, n-C16:1) → Phosphatidylglycerol (dihexadec-9-enoyl, n-C16:1) + hydrogenphosphate  (cytosol)
   Genes: ERR2221220.contigs.RAST.CDS.346

85. diacylglycerol kinase (n-C18:0), EC 2.7.1.107
   1,2-Diacyl-sn-glycerol (dioctadecanoyl, n-C18:0) + ATP → ADP + proton + 1,2-dioctadecanoyl-sn-glycerol 3-phosphate  (cytosol)
   Genes: ERR2221220.contigs.RAST.CDS.306

86. diacylglycerol kinase (n-C18:1), EC 2.7.1.107
   1,2-Diacyl-sn-glycerol (dioctadec-11-enoyl, n-C18:1) + ATP → ADP + proton + 1,2-dioctadec-11-enoyl-sn-glycerol 3-phosphate  (cytosol)
   Genes: ERR2221220.contigs.RAST.CDS.306

87. CDP-diacylglycerol synthetase (n-C18:1), EC 2.7.7.41
   CTP + proton + 1,2-dioctadec-11-enoyl-sn-glycerol 3-phosphate → CDP-1,2-dioctadec-11-enoylglycerol + Diphosphate  (cytosol)
   Genes: ERR2221220.contigs.RAST.CDS.2205

88. Phosphatidylglycerol synthase (n-C18:1), EC 2.7.8.5
   CDP-1,2-dioctadec-11-enoylglycerol + Glycerol 3-phosphate → CMP + proton + Phosphatidylglycerophosphate (dioctadec-11-enoyl, n-C18:1)  (cytosol)
   Genes: ERR2221220.contigs.RAST.CDS.733 or ERR2221220.contigs.RAST.CDS.1826

89. phosphatidylglycerol phosphate phosphatase (n-C18:1), EC 3.1.3.27
   Water + Phosphatidylglycerophosphate (dioctadec-11-enoyl, n-C18:1) → Phosphatidylglycerol (dioctadec-11-enoyl, n-C18:1) + hydrogenphosphate  (cytosol)
   Genes: ERR2221220.contigs.RAST.CDS.346

90. glycerol-3-phosphate acyltransferase (C12:0), EC 2.3.1.15
   Dodecanoyl-ACP (n-C12:0ACP) + Glycerol 3-phosphate → 1-acyl-sn-glycerol 3-phosphate(2-) + acyl carrier protein  (cytosol)
   Genes: ERR2221220.contigs.RAST.CDS.2076 and ERR2221220.contigs.RAST.CDS.364

91. 1-tetradecanoyl-sn-glycerol 3-phosphate O-acyltransferase (n-C12:0), EC 2.3.1.51
   1-acyl-sn-glycerol 3-phosphate(2-) + Dodecanoyl-ACP (n-C12:0ACP) → acyl carrier protein + 1,2-didodecanoyl-sn-glycerol 3-phosphate  (cytosol)
   Genes: ERR2221220.contigs.RAST.CDS.2007 or ERR2221220.contigs.RAST.CDS.1964

92. glycerol-3-phosphate acyltransferase (C14:0), EC 2.3.1.15
   Glycerol 3-phosphate + Myristoyl-ACP (n-C14:0ACP) → 1-tetradecanoyl-sn-glycerol 3-phosphate + acyl carrier protein  (cytosol)
   Genes: ERR2221220.contigs.RAST.CDS.2076 and ERR2221220.contigs.RAST.CDS.364

93. 1-tetradecanoyl-sn-glycerol 3-phosphate O-acyltransferase (n-C14:0), EC 2.3.1.51
   1-tetradecanoyl-sn-glycerol 3-phosphate + Myristoyl-ACP (n-C14:0ACP) → acyl carrier protein + 1,2-ditetradecanoyl-sn-glycerol 3-phosphate  (cytosol)
   Genes: ERR2221220.contigs.RAST.CDS.1964 or ERR2221220.contigs.RAST.CDS.2007

94. glycerol-3-phosphate acyltransferase (C14:1), EC 2.3.1.15
   Glycerol 3-phosphate + cis-tetradec-7-enoyl-[acyl-carrier protein] (n-C14:1) → 1-tetradec-7-enoyl-sn-glycerol 3-phosphate + acyl carrier protein  (cytosol)
   Genes: ERR2221220.contigs.RAST.CDS.364 and ERR2221220.contigs.RAST.CDS.2076

95. 1-tetradec-7-enoyl-sn-glycerol 3-phosphate O-acyltransferase (n-C14:1), EC 2.3.1.51
   1-tetradec-7-enoyl-sn-glycerol 3-phosphate + cis-tetradec-7-enoyl-[acyl-carrier protein] (n-C14:1) → acyl carrier protein + 1,2-ditetradec-7-enoyl-sn-glycerol 3-phosphate  (cytosol)
   Genes: ERR2221220.contigs.RAST.CDS.2007 or ERR2221220.contigs.RAST.CDS.1964

96. glycerol-3-phosphate acyltransferase (C16:0), EC 2.3.1.15
   Glycerol 3-phosphate + Palmitoyl-ACP (n-C16:0ACP) → 1-hexadecanoyl-sn-glycerol 3-phosphate + acyl carrier protein  (cytosol)
   Genes: ERR2221220.contigs.RAST.CDS.2076 and ERR2221220.contigs.RAST.CDS.364

97. 1-hexadecanoyl-sn-glycerol 3-phosphate O-acyltransferase (n-C16:0), EC 2.3.1.51
   1-hexadecanoyl-sn-glycerol 3-phosphate + Palmitoyl-ACP (n-C16:0ACP) → acyl carrier protein + 1,2-dihexadecanoyl-sn-glycerol 3-phosphate  (cytosol)
   Genes: ERR2221220.contigs.RAST.CDS.1964 or ERR2221220.contigs.RAST.CDS.2007

98. glycerol-3-phosphate acyltransferase (C16:1), EC 2.3.1.15
   Glycerol 3-phosphate + cis-hexadec-9-enoyl-[acyl-carrier protein] (n-C16:1) → 1-hexadec-9-enoyl-sn-glycerol 3-phosphate + acyl carrier protein  (cytosol)
   Genes: ERR2221220.contigs.RAST.CDS.364 and ERR2221220.contigs.RAST.CDS.2076

99. 1-hexadec-7-enoyl-sn-glycerol 3-phosphate O-acyltransferase (n-C16:1), EC 2.3.1.51
   1-hexadec-9-enoyl-sn-glycerol 3-phosphate + cis-hexadec-9-enoyl-[acyl-carrier protein] (n-C16:1) → acyl carrier protein + 1,2-dihexadec-9-enoyl-sn-glycerol 3-phosphate  (cytosol)
   Genes: ERR2221220.contigs.RAST.CDS.1964 or ERR2221220.contigs.RAST.CDS.2007

100. glycerol-3-phosphate acyltransferase (C18:0), EC 2.3.1.15
   Glycerol 3-phosphate + Octadecanoyl-ACP (n-C18:0ACP) → 1-octadecanoyl-sn-glycerol 3-phosphate + acyl carrier protein  (cytosol)
   Genes: ERR2221220.contigs.RAST.CDS.2076 and ERR2221220.contigs.RAST.CDS.364

101. 1-octadecanoyl-sn-glycerol 3-phosphate O-acyltransferase (n-C18:0), EC 2.3.1.51
   1-octadecanoyl-sn-glycerol 3-phosphate + Octadecanoyl-ACP (n-C18:0ACP) → acyl carrier protein + 1,2-dioctadecanoyl-sn-glycerol 3-phosphate  (cytosol)
   Genes: ERR2221220.contigs.RAST.CDS.1964 or ERR2221220.contigs.RAST.CDS.2007

102. glycerol-3-phosphate acyltransferase (C18:1), EC 2.3.1.15
   Glycerol 3-phosphate + cis-octadec-11-enoyl-[acyl-carrier protein] (n-C18:1) → 1-octadec-11-enoyl-sn-glycerol 3-phosphate + acyl carrier protein  (cytosol)
   Genes: ERR2221220.contigs.RAST.CDS.2076 and ERR2221220.contigs.RAST.CDS.364

103. 1-octadec-7-enoyl-sn-glycerol 3-phosphate O-acyltransferase (n-C18:1), EC 2.3.1.51
   1-octadec-11-enoyl-sn-glycerol 3-phosphate + cis-octadec-11-enoyl-[acyl-carrier protein] (n-C18:1) → acyl carrier protein + 1,2-dioctadec-11-enoyl-sn-glycerol 3-phosphate  (cytosol)
   Genes: ERR2221220.contigs.RAST.CDS.1964 or ERR2221220.contigs.RAST.CDS.2007

104. glycerol-3-phosphate cytidylyltransferase, EC 2.7.7.39
   CTP + Glycerol 3-phosphate + proton → CDPglycerol + Diphosphate  (cytosol)
   Genes: ERR2221220.contigs.RAST.CDS.460

105. Glycerol-3-Phosphate Dehydrogenase (NAD), EC 1.1.1.94
   Glycerol 3-phosphate + Nicotinamide adenine dinucleotide ⇌ Dihydroxyacetone phosphate + proton + Nicotinamide adenine dinucleotide - reduced  (cytosol)
   Genes: ERR2221220.contigs.RAST.CDS.2033

106. glycerol-3-phosphate dehydrogenase (NADP), EC 1.1.1.94
   Glycerol 3-phosphate + Nicotinamide adenine dinucleotide phosphate → Dihydroxyacetone phosphate + proton + Nicotinamide adenine dinucleotide phosphate - reduced  (cytosol)
   Genes: ERR2221220.contigs.RAST.CDS.2033

107. anteisoheptadecanoyl-Diacylglycerol kinase, EC 2.7.1.107
   1,2-Dianteisoheptadecanoyl-sn-glycerol + ATP → ADP + proton + 1,2-dianteisoheptadecanoyl-sn-glycerol 3-phosphate (14-methyl-hexadecanoyl, anteiso-C17)  (cytosol)
   Genes: ERR2221220.contigs.RAST.CDS.306

108. anteisopentadecanoyl-Diacylglycerol kinase, EC 2.7.1.107
   1,2-Dianteisopentadecanoyl-sn-glycerol + ATP → ADP + proton + 1,2-dianteisopentadecanoyl-sn-glycerol 3-phosphate (12-methyl-tetradecanoyl, anteiso-C15)  (cytosol)
   Genes: ERR2221220.contigs.RAST.CDS.306

109. isoheptadecanoyl-Diacylglycerol kinase, EC 2.7.1.107
   1,2-Diisoheptadecanoyl-sn-glycerol + ATP → ADP + proton + 1,2-diisoheptadecanoyl-sn-glycerol 3-phosphate (15-methyl-hexadecanoyl, iso-C17)  (cytosol)
   Genes: ERR2221220.contigs.RAST.CDS.306

110. isohexadecanoyl-Diacylglycerol kinase, EC 2.7.1.107
   1,2-Diisohexadecanoyl-sn-glycerol + ATP → ADP + proton + 1,2-diisohexadecanoyl-sn-glycerol 3-phosphate (14-methyl-pentadecanoyl, iso-C16)  (cytosol)
   Genes: ERR2221220.contigs.RAST.CDS.306

111. isopentadecanoyl-Diacylglycerol kinase, EC 2.7.1.107
   1,2-Diisopentadecanoyl-sn-glycerol + ATP → ADP + proton + 1,2-diisopentadecanoyl-sn-glycerol 3-phosphate (13-methyl-tetradecanoyl, iso-C15)  (cytosol)
   Genes: ERR2221220.contigs.RAST.CDS.306

112. isotetradecanoyl-Diacylglycerol kinase, EC 2.7.1.107
   1,2-Diisotetradecanoyl-sn-glycerol + ATP → ADP + proton + 1,2-diisotetradecanoyl-sn-glycerol 3-phosphate (12-methyl-tridecanoyl, iso-C14)  (cytosol)
   Genes: ERR2221220.contigs.RAST.CDS.306

Genes: ERR2221220.contigs.RAST.CDS.876, ERR2221220.contigs.RAST.CDS.2007, ERR2221220.contigs.RAST.CDS.1964, ERR2221220.contigs.RAST.CDS.1351, ERR2221220.contigs.RAST.CDS.306, ERR2221220.contigs.RAST.CDS.2205, ERR2221220.contigs.RAST.CDS.2076, ERR2221220.contigs.RAST.CDS.364, ERR2221220.contigs.RAST.CDS.460, ERR2221220.contigs.RAST.CDS.2033, ERR2221220.contigs.RAST.CDS.1020, ERR2221220.contigs.RAST.CDS.346, ERR2221220.contigs.RAST.CDS.1826, ERR2221220.contigs.RAST.CDS.733